Organism: Eucalyptus grandis
Source: MapMan bin assignment (MapMan 3, Phytozome 201)

Genes assigned to this bin (1):
- pyroglutamate

MapMan bin: redox
Identifier: 21.1010
Parent bin: redox
